One carbon pool by folate - Rhodococcus oxybenzonivorans
KEGG pathway roz00670
Organism: Rhodococcus oxybenzonivorans (Prokaryotes > Bacteria > Actinomycetota > Rhodococcus)
Genes are placed on KEGG's reference pathway by orthology. The organism may not use every step.
Only part of this genome's gene assignments is listed here.
Class: Metabolism > Metabolism of cofactors and vitamins

## Methionine degradation (module M00035, complete in this genome)
1. L-Methionine => S-Adenosyl-L-methionine. Orthophosphate + Diphosphate + S-Adenosyl-L-methionine <=> ATP + L-Methionine + H2O (R00177, EC 2.5.1.6). Catalysed by S-adenosylmethionine synthetase: CBI38_15945.
2. S-Adenosyl-L-methionine => S-Adenosyl-L-homocysteine. S-Adenosyl-L-methionine + DNA cytosine <=> S-Adenosyl-L-homocysteine + 5-Methylcytosine in DNA (R04858, EC 2.1.1.37). Catalysed by DNA (cytosine-5)-methyltransferase 1: CBI38_02645, CBI38_09750, CBI38_09755, CBI38_35370.
3. S-Adenosyl-L-homocysteine => L-Homocysteine. S-Adenosyl-L-homocysteine + H2O <=> Adenosine + L-Homocysteine (R00192, EC 3.13.2.1). Catalysed by adenosylhomocysteinase: CBI38_19140.
4. L-Serine + L-Homocysteine => L-Cystathionine. L-Serine + L-Homocysteine <=> L-Cystathionine + H2O (R01290, EC 4.2.1.22). Catalysed by cystathionine beta-synthase: CBI38_01525, CBI38_22100.

## Betaine biosynthesis, choline => betaine (module M00555, complete in this genome)
1. Choline => Betaine aldehyde. Choline + Acceptor <=> Betaine aldehyde + Reduced acceptor (R01025, EC 1.1.99.1). Catalysed by choline dehydrogenase: CBI38_34485.
2. Betaine aldehyde => Betaine. Betaine aldehyde + NAD+ + H2O <=> Betaine + NADH + 2 H+ (R02565, EC 1.2.1.8). Catalysed by betaine-aldehyde dehydrogenase: CBI38_26305, CBI38_31985, CBI38_34475. Alternatively: Betaine aldehyde + NADP+ + H2O <=> Betaine + NADPH + 2 H+ (R02566, EC 1.2.1.8). Catalysed by betaine-aldehyde dehydrogenase: CBI38_26305, CBI38_31985, CBI38_34475.

## C1-unit interconversion, prokaryotes (module M00140, partly present)
1. Tetrahydrofolate <=> 5,10-Methylenetetrahydrofolate. 5,10-Methylenetetrahydrofolate + Glycine + H2O <=> Tetrahydrofolate + L-Serine (R00945, EC 2.1.2.1). Catalysed by glycine hydroxymethyltransferase: CBI38_22020, CBI38_23410.
2. 5,10-Methylenetetrahydrofolate <=> 5,10-Methenyltetrahydrofolate. 5,10-Methylenetetrahydrofolate + NADP+ <=> 5,10-Methenyltetrahydrofolate + NADPH (R01220, EC 1.5.1.5). Catalysed by methylenetetrahydrofolate dehydrogenase (NADP+) / methenyltetrahydrofolate cyclohydrolase: CBI38_19600, CBI38_23365.
3. 5,10-Methenyltetrahydrofolate <=> 10-Formyltetrahydrofolate. 5,10-Methenyltetrahydrofolate + H2O <=> 10-Formyltetrahydrofolate + H+ (R01655, EC 3.5.4.9). Catalysed by methylenetetrahydrofolate dehydrogenase (NADP+) / methenyltetrahydrofolate cyclohydrolase: CBI38_19600, CBI38_23365; methenyltetrahydrofolate cyclohydrolase: CBI38_23390.
4. 10-Formyltetrahydrofolate <=> Tetrahydrofolate. Reaction R00943.

## Further reactions
L-Cystathionine => L-Cysteine. L-Cystathionine + H2O <=> L-Cysteine + Ammonia + 2-Oxobutanoate (R01001, EC 4.4.1.1). Catalysed by cystathionine gamma-lyase: CBI38_18250.
Tetrahydrofolate + N,N-Dimethylglycine => 5,10-Methylenetetrahydrofolate + Sarcosine. N,N-Dimethylglycine + Tetrahydrofolate + Oxygen <=> Sarcosine + 5,10-Methylenetetrahydrofolate + Hydrogen peroxide (R01564, EC 1.5.3.10). Catalysed by dimethylglycine oxidase: CBI38_23385.
5-Methyltetrahydrofolate <=> Tetrahydrofolate. 5-Methyltetrahydrofolate + L-Homocysteine <=> Tetrahydrofolate + L-Methionine (R00946, EC 2.1.1.13). Catalysed by 5-methyltetrahydrofolate--homocysteine methyltransferase: CBI38_13495.
Tetrahydrofolate <=> 5,10-Methylenetetrahydrofolate. [Protein]-S8-aminomethyldihydrolipoyllysine + Tetrahydrofolate <=> Dihydrolipoylprotein + 5,10-Methylenetetrahydrofolate + Ammonia (R04125, EC 2.1.2.10). Catalysed by glycine cleavage system T protein (aminomethyltransferase): CBI38_12130.
5,10-Methylenetetrahydrofolate <=> Dihydrofolate. dUMP + 5,10-Methylenetetrahydrofolate <=> Dihydrofolate + dTMP (R02101, EC 2.1.1.45). Catalysed by thymidylate synthase: CBI38_06995.
Dihydrofolate <=> Tetrahydrofolate. Tetrahydrofolate + NAD+ <=> Dihydrofolate + NADH + H+ (R00936, EC 1.5.1.3). Catalysed by dihydrofolate reductase: CBI38_06990.
Dihydrofolate <=> Tetrahydrofolate. Tetrahydrofolate + NADP+ <=> Dihydrofolate + NADPH + H+ (R00939, EC 1.5.1.3). Catalysed by dihydrofolate reductase: CBI38_06990.
5,10-Methylenetetrahydrofolate <=> Tetrahydrofolate. 5,10-Methylenetetrahydrofolate + dUMP + NADPH + H+ <=> Tetrahydrofolate + dTMP + NADP+ (R06613, EC 2.1.1.148). Catalysed by thymidylate synthase (FAD): thyX (CBI38_17585).
5,10-Methylenetetrahydrofolate => 5-Methyltetrahydrofolate. 5-Methyltetrahydrofolate + NAD+ <=> 5,10-Methylenetetrahydrofolate + NADH + H+ (R07168, EC 1.5.1.54). Catalysed by methylenetetrahydrofolate reductase (NADH): CBI38_12360.
5,10-Methenyltetrahydrofolate => Folinic acid. Folinic acid <=> 5,10-Methenyltetrahydrofolate + H2O (R02300, EC 2.1.2.10). Catalysed by glycine cleavage system T protein (aminomethyltransferase): CBI38_12130.
Folinic acid => 5,10-Methenyltetrahydrofolate. ATP + Folinic acid + H+ <=> ADP + Orthophosphate + 5,10-Methenyltetrahydrofolate (R02301, EC 6.3.3.2). Catalysed by 5-formyltetrahydrofolate cyclo-ligase: CBI38_23140.
5,10-Methenyltetrahydrofolate => Tetrahydrofolate. 5'-Phosphoribosylglycinamide + 5,10-Methenyltetrahydrofolate + H2O <=> 5'-Phosphoribosyl-N-formylglycinamide + Tetrahydrofolate (R04326, EC 2.1.2.2). Catalysed by phosphoribosylglycinamide formyltransferase 1: CBI38_23510.
10-Formyltetrahydrofolate => Tetrahydrofolate. 10-Formyltetrahydrofolate + H2O <=> Formate + Tetrahydrofolate (R00944, EC 3.5.1.10). Catalysed by formyltetrahydrofolate deformylase: CBI38_07660, CBI38_23400.
10-Formyltetrahydrofolate <=> Tetrahydrofolate. 10-Formyltetrahydrofolate + 5'-Phosphoribosylglycinamide <=> Tetrahydrofolate + 5'-Phosphoribosyl-N-formylglycinamide (R04325, EC 2.1.2.2). Catalysed by phosphoribosylglycinamide formyltransferase 1: CBI38_23510.
10-Formyltetrahydrofolate <=> Tetrahydrofolate. 10-Formyltetrahydrofolate + 1-(5'-Phosphoribosyl)-5-amino-4-imidazolecarboxamide <=> Tetrahydrofolate + 1-(5'-Phosphoribosyl)-5-formamido-4-imidazolecarboxamide (R04560, EC 2.1.2.3). Catalysed by phosphoribosylaminoimidazolecarboxamide formyltransferase / IMP cyclohydrolase: CBI38_23505.
Folate => Tetrahydrofolate. Tetrahydrofolate + 2 NAD+ <=> Folate + 2 NADH + 2 H+ (R00937, EC 1.5.1.3). Catalysed by dihydrofolate reductase: CBI38_06990.
Folate => Tetrahydrofolate. Tetrahydrofolate + 2 NADP+ <=> Folate + 2 NADPH + 2 H+ (R00940, EC 1.5.1.3). Catalysed by dihydrofolate reductase: CBI38_06990.
Folate <=> Dihydrofolate. Dihydrofolate + NAD+ <=> Folate + NADH + H+ (R02235, EC 1.5.1.3). Catalysed by dihydrofolate reductase: CBI38_06990.
Folate <=> Dihydrofolate. Dihydrofolate + NADP+ <=> Folate + NADPH + H+ (R02236, EC 1.5.1.3). Catalysed by dihydrofolate reductase: CBI38_06990.

## Other genes on the map
CBI38_13315: glycine dehydrogenase (aminomethyl-transferring) [K00281; EC 1.4.4.2]
CBI38_07445: dihydrolipoyl dehydrogenase [K00382; EC 1.8.1.4]
CBI38_22310: dihydrolipoyl dehydrogenase [K00382; EC 1.8.1.4]
CBI38_29245: dihydrolipoyl dehydrogenase [K00382; EC 1.8.1.4]
CBI38_13290: glycine cleavage system H protein [K02437]
CBI38_23450: glycine cleavage system H protein [K02437]

## Modules complete in this genome
Tetrahydrofolate biosynthesis, GTP => THF (M00126)
Methionine degradation (M00035)
Cysteine biosynthesis, homocysteine + serine => cysteine (M00338)
Betaine biosynthesis, choline => betaine (M00555)
Glycine cleavage system (M00621)
